Protein lipoylation via endogenous pathway in Oleiagrimonas citrea

Class: Protein modification. Proteins placed by automatic annotation (unreviewed entries).

Sub-pathway: protein N(6)-(lipoyl)lysine from octanoyl-[acyl-carrier-protein]
Step 1 of 2: lipoyl(octanoyl) transferase (EC 2.3.1.181). Genes: lipB (HF690_05690, A0A846ZLM1)
  octanoyl-[ACP] + L-lysyl-[protein] = N(6)-octanoyl-L-lysyl-[protein] + holo-[ACP] + H(+) [RHEA:17665]
Step 2 of 2: lipoyl synthase (EC 2.8.1.8). Genes: lipA (HF690_05685, A0A846ZL92)
  [[Fe-S] cluster scaffold protein carrying a second [4Fe-4S](2+) cluster] + N(6)-octanoyl-L-lysyl-[protein] + 2 oxidized [2Fe-2S]-[ferredoxin] + 2 S-adenosyl-L-methionine + 4 H(+) = [[Fe-S] cluster scaffold protein] + N(6)-[(R)-dihydrolipoyl]-L-lysyl-[protein] + 4 Fe(3+) + 2 hydrogen sulfide + 2 5'-deoxyadenosine + 2 L-methionine + 2 reduced [2Fe-2S]-[ferredoxin] [RHEA:16585]
